Regulation of mRNA stability by proteins that bind AU-rich elements

Organism: Canis familiaris
Source: Reactome R-CFA-450531; GO: regulation of mRNA stability (GO:0043488)

Inferred computationally, by protein orthology, from the curated human pathway; names of forms and residue numbers follow that pathway's proteins.

Evidence (PubMed): 16391004, 15460540, 12704645, 12440953

Part of: Metabolism of RNA
Sub-pathways:
- Butyrate Response Factor 1 (BRF1) binds and destabilizes mRNA
- HuR (ELAVL1) binds and stabilizes mRNA
- KSRP (KHSRP) binds and destabilizes mRNA
- AUF1 (hnRNP D0) binds and destabilizes mRNA

Members (sub-pathways included) (67): A0A8I3MMK0, A0A8I3NUE4, A0A8I3P6M7, A0A8I3PFZ3, A0A8I3PJW0, ADRM1, ANP32A, DCP1A, DCP2, DIS3, EIF4G1, ELAVL1, EXOSC1, EXOSC2, EXOSC3, EXOSC4, EXOSC5, EXOSC6, EXOSC7, EXOSC8, EXOSC9, HNRNPD, HSPA1A, HSPA8, HSPB1, KHSRP, LOC100686569, LOC119873859, NUP214, PABPC1, PARN, PRKCA, PRKCD, PSMA1, PSMA2, PSMA3, PSMA4, PSMA5, PSMA7, PSMB1, PSMB2, PSMB3, PSMB5, PSMB6, PSMB7, PSMC1, PSMC2, PSMC3, PSMC4, PSMC5, PSMC6, PSMD1, PSMD11, PSMD12, PSMD13, PSMD2, PSMD3, PSMD6, PSMD7, PSMD8, RPS27A, TNFSF13, UBA52, XPO1, XRN1, YWHAZ, ZFP36L1